Pathway: One carbon pool by folate - Kingella oralis
KEGG pathway koa00670
Organism: Kingella oralis (Prokaryotes > Bacteria > Betaproteobacteria > Kingella)
Genes are placed on KEGG's reference pathway by orthology. The organism may not use every step.
Only part of this genome's gene assignments is listed here.
Class: Metabolism > Metabolism of cofactors and vitamins

Reactions
* 5,10-Methylenetetrahydrofolate <=> 5,10-Methenyltetrahydrofolate. 5,10-Methylenetetrahydrofolate + NADP+ <=> 5,10-Methenyltetrahydrofolate + NADPH (R01220, EC 1.5.1.5). Catalysed by methylenetetrahydrofolate dehydrogenase (NADP+) / methenyltetrahydrofolate cyclohydrolase: folD (H3L93_07240).
* 5,10-Methenyltetrahydrofolate <=> 10-Formyltetrahydrofolate. 5,10-Methenyltetrahydrofolate + H2O <=> 10-Formyltetrahydrofolate + H+ (R01655, EC 3.5.4.9). Catalysed by methylenetetrahydrofolate dehydrogenase (NADP+) / methenyltetrahydrofolate cyclohydrolase: folD.
* 5,10-Methylenetetrahydrofolate => 5-Methyltetrahydrofolate. 5-Methyltetrahydrofolate + NAD+ <=> 5,10-Methylenetetrahydrofolate + NADH + H+ (R07168, EC 1.5.1.54). Catalysed by methylenetetrahydrofolate reductase (NADH): metF (H3L93_09490).
* 5,10-Methenyltetrahydrofolate => Tetrahydrofolate. 5'-Phosphoribosylglycinamide + 5,10-Methenyltetrahydrofolate + H2O <=> 5'-Phosphoribosyl-N-formylglycinamide + Tetrahydrofolate (R04326, EC 2.1.2.2). Catalysed by phosphoribosylglycinamide formyltransferase 1: H3L93_04110.
* 10-Formyltetrahydrofolate <=> Tetrahydrofolate. 10-Formyltetrahydrofolate + 5'-Phosphoribosylglycinamide <=> Tetrahydrofolate + 5'-Phosphoribosyl-N-formylglycinamide (R04325, EC 2.1.2.2). Catalysed by phosphoribosylglycinamide formyltransferase 1: H3L93_04110.
* 10-Formyltetrahydrofolate <=> Tetrahydrofolate. 10-Formyltetrahydrofolate + 1-(5'-Phosphoribosyl)-5-amino-4-imidazolecarboxamide <=> Tetrahydrofolate + 1-(5'-Phosphoribosyl)-5-formamido-4-imidazolecarboxamide (R04560, EC 2.1.2.3). Catalysed by phosphoribosylaminoimidazolecarboxamide formyltransferase / IMP cyclohydrolase: purH (H3L93_04675).
